Organism: Lentzea jiangxiensis. Proteins placed by automatic annotation (unreviewed entries).

Member: beta-ketoacyl-[acyl-carrier-protein] synthase III (EC 2.3.1.180). Genes: fabH (SAMN05421507_107258, A0A1H0S784), fabH (SAMN05421507_111154, A0A1H0U6T1), fabH (SAMN05421507_12162, A0A1H0WQZ8), fabH (SAMN05421507_1363, A0A1H0X5F7)
  malonyl-[ACP] + acetyl-CoA + H(+) = 3-oxobutanoyl-[ACP] + CO2 + CoA [RHEA:12080]
Member: beta-ketoacyl-[acyl-carrier-protein] synthase I (EC 2.3.1.41); beta-ketoacyl-[acyl-carrier-protein] synthase II (EC 2.3.1.179). Genes: SAMN05421507_111152 (A0A1H0U712)
  a fatty acyl-[ACP] + malonyl-[ACP] + H(+) = a 3-oxoacyl-[ACP] + holo-[ACP] + CO2 [RHEA:22836]
  (9Z)-hexadecenoyl-[ACP] + malonyl-[ACP] + H(+) = 3-oxo-(11Z)-octadecenoyl-[ACP] + holo-[ACP] + CO2 [RHEA:55040]
Other members. Genes: acpP (SAMN05421507_111153, A0A1H0U732), SAMN05421507_1443 (A0A1H0X771)

Pathway: fatty acid biosynthesis (lipid metabolism) in Lentzea jiangxiensis.
